diacylglycerol and triacylglycerol biosynthesis

Organism: Elaeis guineensis
Source: OilpalmCyc enzyme list, placed on PMN pathways by enzyme name (computationally predicted pathway/genome database)

Reaction steps:
1. an acyl-CoA + sn-glycerol 3-phosphate => a 2-lysophosphatidate + coenzyme A (EC 2.3.1.15; RXN-1381)
   enzyme: acyl-CoA:sn-glycerol-3-phosphate 1-O-acyltransferase, encoded by p5.00_sc00007_p0233, p5.00_sc00009_p0118, p5.00_sc00009_p0119, p5.00_sc00010_p0043, p5.00_sc00167_p0052, p5.00_sc00075_p0018, p5.00_sc00213_p0012, p5.00_sc00084_p0033, p5.00_sc00025_p0116, p5.00_sc00027_p0125, p5.00_sc00336_p0004, p5.00_sc00003_p0005, p5.00_sc00033_p0213, p5.00_sc00787_p0001, p5.00_sc00043_p0054, p5.00_sc02278_p0001
2. an acyl-CoA + a 2-lysophosphatidate => a phosphatidate + coenzyme A (EC 2.3.1.51; RXN-1623)
   enzyme: acyl-CoA:1-acyl-sn-glycerol-3-phosphate 2-O-acyltransferase, encoded by p5.00_sc00009_p0137, p5.00_sc00236_p0005, p5.00_sc00002_p0465, p5.00_sc00354_p0001, p5.00_sc00360_p0010, p5.00_sc00871_p0001, p5.00_sc00871_p0002, p5.00_sc01053_p0001, p5.00_sc01912_p0001
3. H2O + a phosphatidate => phosphate + a 1,2-diacyl-sn-glycerol (EC 3.1.3.4; PHOSPHATIDATE-PHOSPHATASE-RXN)
   enzyme: phosphatidate phosphatase, encoded by p5.00_sc07813_p0001, p5.00_sc00121_p0063, p5.00_sc00061_p0022, p5.00_sc00023_p0015, p5.00_sc00001_p0806, p5.00_sc00001_p0807, p5.00_sc00001_p0894, p5.00_sc00318_p0004, p5.00_sc00002_p0243, p5.00_sc00027_p0149, p5.00_sc00003_p0109, p5.00_sc00031_p0100, p5.00_sc00031_p0168, p5.00_sc00031_p0169, p5.00_sc00033_p0014, p5.00_sc00036_p0200
   follows step 4
4. CTP + a 1,2-diacyl-sn-glycerol => CDP + a phosphatidate + H+ (EC 2.7.1.174; RXN-12959)
   no enzyme is linked to this step in the database
5. 2 1,2-diacyl-sn-glycerol <=> a triacyl-sn-glycerol + a 2-acylglycerol (EC 2.3.1; RXN-12383)
   no enzyme is linked to this step in the database
   follows step 3
6. a phosphatidylcholine + a 1,2-diacyl-sn-glycerol => a triacyl-sn-glycerol + a 2-lysophosphatidylcholine (EC 2.3.1.158; RXN-1641)
   enzyme: Phospholipid:diacylglycerol acyltransferase, encoded by p5.00_sc00017_p0295, p5.00_sc00100_p0006
   follows step 3
7. a 1,2-diacyl-sn-glycerol + an acyl-CoA => a triacyl-sn-glycerol + coenzyme A (EC 2.3.1.20; DIACYLGLYCEROL-O-ACYLTRANSFERASE-RXN)
   enzyme: acyl-CoA:diacylglycerol acyltransferase, encoded by p5.00_sc00103_p0101, p5.00_sc00103_p0102, p5.00_sc00116_p0044, p5.00_sc00148_p0024, p5.00_sc00211_p0017, p5.00_sc00211_p0018, p5.00_sc00018_p0155, p5.00_sc00001_p0089, p5.00_sc00332_p0001, p5.00_sc00004_p0063, p5.00_sc00867_p0002, p5.00_sc00039_p0154
   follows step 3

Genes (55): p5.00_sc00007_p0233, p5.00_sc00009_p0118, p5.00_sc00009_p0119, p5.00_sc00010_p0043, p5.00_sc00167_p0052, p5.00_sc00075_p0018, p5.00_sc00213_p0012, p5.00_sc00084_p0033, p5.00_sc00025_p0116, p5.00_sc00027_p0125, p5.00_sc00336_p0004, p5.00_sc00003_p0005, p5.00_sc00033_p0213, p5.00_sc00787_p0001, p5.00_sc00043_p0054, p5.00_sc02278_p0001, p5.00_sc00009_p0137, p5.00_sc00236_p0005, p5.00_sc00002_p0465, p5.00_sc00354_p0001, p5.00_sc00360_p0010, p5.00_sc00871_p0001, p5.00_sc00871_p0002, p5.00_sc01053_p0001, p5.00_sc01912_p0001, p5.00_sc07813_p0001, p5.00_sc00121_p0063, p5.00_sc00061_p0022, p5.00_sc00023_p0015, p5.00_sc00001_p0806, p5.00_sc00001_p0807, p5.00_sc00001_p0894, p5.00_sc00318_p0004, p5.00_sc00002_p0243, p5.00_sc00027_p0149, p5.00_sc00003_p0109, p5.00_sc00031_p0100, p5.00_sc00031_p0168, p5.00_sc00031_p0169, p5.00_sc00033_p0014, p5.00_sc00036_p0200, p5.00_sc00017_p0295, p5.00_sc00100_p0006, p5.00_sc00103_p0101, p5.00_sc00103_p0102, p5.00_sc00116_p0044, p5.00_sc00148_p0024, p5.00_sc00211_p0017, p5.00_sc00211_p0018, p5.00_sc00018_p0155, p5.00_sc00001_p0089, p5.00_sc00332_p0001, p5.00_sc00004_p0063, p5.00_sc00867_p0002, p5.00_sc00039_p0154

Identifier: TRIGLSYN-PWY
Synonyms: triglyceride biosynthesis; Kennedy pathway; TAG biosynthesis
Pathway class: Fatty Acid and Lipid Biosynthesis
Linked pathways: a triacyl-sn-glycerol -> triacylglycerol degradation
Evidence in the reference record: experimental
References: PMID 22910056, 16135509, 2542283, 19150427

Summary (from the reference record of this pathway):
Triacylglycerol (TAG) is the major lipid reserve in plants and animals. The assembly of TAG occurs in the endoplasmic reticulum (ER). Four consecutive reactions are catalyzed by ER membrane bound enzymes. The two intermediates, phosphatidate and 1,2-diacylglycerol, are also substrates for the synthesis of membrane lipids glycosylglycerides and phosphoglycerides. Thus, the last step in the pathway, catalyzed by diacylglycerol acyltransferase, is the only dedicated step in triacylglycerol synthesis. The traditional Kennedy pathway does not include the reaction (EC 2.3.1.158, phospholipid:diacylglycerol acyltransferase, PDAT) where phospholipid is utilized as the acyl donor in TAG formation. The role of the PDAT route in TAG biosynthesis was clearly shown in yeast[PMID 10829075]. PDAT activity in plants was demonstrated in a few oil seed plants including caster bean[PMID 10829075]. The caster bean seeds have a high content of ricinoleat in the seed oil. Ricinoleat and other unusual fatty acids are modified from acyl groups linked to phospholipids, and transferred to TAG afterwards. PDAT was proposed playing an important role in the last step. However, the contribution of PDAT to TAG biosynthesis in other plants is not clear. Overexpressing or knockout of the Arabidopsis PDAT had no effect on TAG biosynthesis[PMID 15247387, 15907694]. The constitution of different species of saturated and unsaturated fatty acids at the sn-1, sn-2, and sn-3 positions of the glycerol backbone varies among different plants, and is determined by substrate specificities of the three acyltransferases involved in this pathway. The composition of distinct fatty acids in TAG determines the quality and property of lipids of different plants, and also contributes to cold temperature sensitivity of different plants.
